Organism: Allium sativum
Source: MapMan bin assignment (PLAZA 5.0)

Genes assigned to this bin (2):
- Asa2G02299
- Asa2G02300

MapMan bin: Chromatin organisation > histone chaperone activities > HIRA histone chaperone complex > component HIRA
Identifier: 12.2.3.1
Parent bin: Chromatin organisation > histone chaperone activities > HIRA histone chaperone complex
